Organism: Sorghum bicolor
Source: MapMan bin assignment (PLAZA 5.0)

Genes assigned to this bin (12):
LOC8056131, LOC8084640, LOC8079408, LOC8058416, LOC8084794, LOC110431245, LOC8067650, LOC8076203, LOC8056866, LOC8070681, LOC8067649, LOC8070517

MapMan bin: Phytohormone action > cytokinin > perception and signal transduction > B-type ARR response activator
Identifier: 11.4.2.4
Parent bin: Phytohormone action > cytokinin > perception and signal transduction
